XMP biosynthesis via de novo pathway in Johnsonella ignava ATCC 51276

Class: Purine metabolism. Proteins placed by automatic annotation (unreviewed entries).

Sub-pathway: XMP from IMP
Step 1 of 1: IMP dehydrogenase (EC 1.1.1.205). Genes: guaB (HMPREF9333_00669, G5GGH9)
  IMP + NAD(+) + H2O = XMP + NADH + H(+) [RHEA:11708]
